FAD biosynthesis in Verminephrobacter eiseniae EF01-2

Class: Cofactor biosynthesis. Proteins placed by automatic annotation (unreviewed entries).

Sub-pathway: FAD from FMN
Step 1 of 1: FAD synthase (EC 2.7.7.2); riboflavin kinase (EC 2.7.1.26). Genes: Veis_2108 (A1WJQ0)
  FMN + ATP + H(+) = FAD + diphosphate [RHEA:17237]
  riboflavin + ATP = FMN + ADP + H(+) [RHEA:14357]
